Lipopolysaccharide biosynthesis in Billgrantia pellis

Class: Bacterial outer membrane biogenesis. Proteins placed by automatic annotation (unreviewed entries).

Member: 3-deoxy-8-phosphooctulonate synthase (EC 2.5.1.55). Genes: kdsA (F0A17_12420, A0A7V7FZB8)
  D-arabinose 5-phosphate + phosphoenolpyruvate + H2O = 3-deoxy-alpha-D-manno-2-octulosonate-8-phosphate + phosphate [RHEA:14053]
Member: Kdo2-lipid IVA acyltransferase (EC 2.3.1.241). Genes: lpxL (F0A17_07025, A0A7V7G065)
  an alpha-Kdo-(2->4)-alpha-Kdo-(2->6)-lipid IVA + a fatty acyl-[ACP] = an alpha-Kdo-(2->4)-alpha-Kdo-(2->6)-(acyl)-lipid IVA + holo-[ACP] [RHEA:69396]
